MapMan bin: RNA processing > RNA modification > acetylation > adaptor protein
Species: Durio zibethinus
Database: MapMan bin assignment (PLAZA 5.0)
Identifier: 16.5.9.2
Parent bin: RNA processing > RNA modification > acetylation

Genes assigned to this bin (2):
- Duzib168G0228
- Duzib170G0947
